Organism: Chara braunii
Source: MapMan bin assignment (PLAZA 5.0)

Genes assigned to this bin (1):
- CBR_g26347

MapMan bin: RNA processing > pre-mRNA splicing > spliceosome-associated non-snRNP MOS4-associated complex (MAC) > associated components > component Bud13
Identifier: 16.2.5.2.10
Parent bin: RNA processing > pre-mRNA splicing > spliceosome-associated non-snRNP MOS4-associated complex (MAC) > associated components
